# B3gat1
Organism: Mus musculus (translated from human by orthology)
Identifier: Q9CW73
Protein name: Galactosylgalactosylxylosylprotein 3-beta-glucuronosyltransferase 1

Regulation collected from pathway and interaction resources:
1. Signalling regulators without a cited paper, each activates B3gat1: Inhbe [Wang]
2. Ar (Androgen receptor) regulates transcription of B3gat1 [HTRIdb; PMID 20610535]
3. E2f4 (Transcription factor E2F4) regulates transcription of B3gat1 [HTRIdb; PMID 17531812]
4. Binding partners, no direction known: B3gat1 [HINT, HPRD; PMID 14993226]